Sphingolipid metabolism - Bacillus paralicheniformis
KEGG pathway blh00600
Organism: Bacillus paralicheniformis (Prokaryotes > Bacteria > Bacilli > Bacillus)
Projected from a reference pathway through KEGG orthologs, so not all of it need apply to this organism.
Class: Metabolism > Lipid metabolism

## Reactions
- Digalactosylceramide => Galactosylceramide. Digalactosylceramide + H2O <=> Galactosylceramide + D-Galactose (R04019, EC 3.2.1.22). Catalysed by alpha-galactosidase: melA (BaLi_c12680).
- Lactosylceramide => Glucosylceramide. Lactosylceramide + H2O <=> Glucosylceramide + D-Galactose (R03355, EC 3.2.1.23). Catalysed by beta-galactosidase: yesZ (BaLi_c15230).
- alpha-D-Galactosyl-(1->4)-beta-D-galactosyl-(1->4)-beta-D-glucosyl-(1<->1)-ceramide => Lactosylceramide. alpha-D-Galactosyl-(1->4)-beta-D-galactosyl-(1->4)-beta-D-glucosyl-(1<->1)-ceramide + H2O <=> D-Galactose + Lactosylceramide (R03618, EC 3.2.1.22). Catalysed by alpha-galactosidase: melA.
